Menaquinone biosynthesis in Actinomadura darangshiensis

Class: Quinol/quinone metabolism. Proteins placed by automatic annotation (unreviewed entries).

Sub-pathway: menaquinol from 1,4-dihydroxy-2-naphthoate
Step 1 of 2: 1,4-dihydroxy-2-naphthoate polyprenyltransferase (EC 2.5.1.74). Genes: menA (E1293_41070, A0A4R5A0A3)
  an all-trans-polyprenyl diphosphate + 1,4-dihydroxy-2-naphthoate + H(+) = a 2-demethylmenaquinol + CO2 + diphosphate [RHEA:26478]
Step 2 of 2: demethylmenaquinone methyltransferase (EC 2.1.1.163). Genes: menG (E1293_33280, A0A4R5ANH6)
  a 2-demethylmenaquinol + S-adenosyl-L-methionine = a menaquinol + S-adenosyl-L-homocysteine + H(+) [RHEA:42640]

Not placed at a step:
Member: 2-succinyl-5-enolpyruvyl-6-hydroxy-3-cyclohexene-1-carboxylic-acid synthase (EC 2.2.1.9). Genes: menD (E1293_40115, A0A4R5A197)
  isochorismate + 2-oxoglutarate + H(+) = 5-enolpyruvoyl-6-hydroxy-2-succinyl-cyclohex-3-ene-1-carboxylate + CO2 [RHEA:25593]
Member: 1,4-dihydroxy-2-naphthoyl-CoA synthase (EC 4.1.3.36). Genes: menB (E1293_46755, A0A4R4ZLC8)
  2-succinylbenzoyl-CoA + H(+) = 1,4-dihydroxy-2-naphthoyl-CoA + H2O [RHEA:26562]
Other members. Genes: menC (E1293_23835, A0A4V2YUW2), E1293_24445 (A0A4V2YUY1)
